Protein homeostasis > protein quality control > ER Quality Control (ERQC) machinery
Olea europaea, MapMan bin assignment (PLAZA 5.0)

Identifier: 19.1.1
Parent bin: Protein homeostasis > protein quality control
Child terms with annotated genes: Protein homeostasis > protein quality control > ER Quality Control (ERQC) machinery > calnexin/calreticulin chaperone system (12); Protein homeostasis > protein quality control > ER Quality Control (ERQC) machinery > BiP chaperone system (18)

Protein homeostasis > protein quality control > ER Quality Control (ERQC) machinery > calnexin/calreticulin chaperone system (12):
- Oeu027795.2
- Oeu042445.1
- Oeu013212.1
- Oeu060106.1
- Oeu039503.1
- Oeu024471.1
- Oeu041541.1
- Oeu000016.1
- Oeu024599.3
- Oeu064816.3
- Oeu016338.1
- Oeu053705.1

Protein homeostasis > protein quality control > ER Quality Control (ERQC) machinery > BiP chaperone system (18):
Oeu022922.1, Oeu033199.2, Oeu014965.1, Oeu008458.1, Oeu036874.2, Oeu051225.1, Oeu025380.1, Oeu027829.1, Oeu047381.1, Oeu029618.1, Oeu042663.2, Oeu028153.2, Oeu024065.1, Oeu059978.1, Oeu004335.5, Oeu056842.1, Oeu060128.1, Oeu056840.1
